Pentose phosphate pathway in Ophiocordyceps unilateralis

Class: Carbohydrate degradation. Proteins placed by automatic annotation (unreviewed entries).

Sub-pathway: D-ribose 5-phosphate from D-ribulose 5-phosphate (non-oxidative stage)
Step 1 of 1: ribose-5-phosphate isomerase (EC 5.3.1.6). Genes: XA68_11501 (A0A2A9NX36)
  aldehydo-D-ribose 5-phosphate = D-ribulose 5-phosphate [RHEA:14657]

Sub-pathway: D-glyceraldehyde 3-phosphate and beta-D-fructose 6-phosphate from D-ribose 5-phosphate and D-xylulose 5-phosphate (non-oxidative stage)
Step 2 of 3: transaldolase (EC 2.2.1.2). Genes: XA68_14699 (A0A2A9P9I3), XA68_13383 (A0A2A9PN39)
  D-sedoheptulose 7-phosphate + D-glyceraldehyde 3-phosphate = D-erythrose 4-phosphate + beta-D-fructose 6-phosphate [RHEA:17053]

Sub-pathway: D-ribulose 5-phosphate from D-glucose 6-phosphate (oxidative stage)
Step 1 of 3: glucose-6-phosphate dehydrogenase (NADP(+)) (EC 1.1.1.49); glucose-6-phosphate dehydrogenase [NAD(P)(+)] (EC 1.1.1.363). Genes: XA68_15913 (A0A2A9PLW1)
  D-glucose 6-phosphate + NADP(+) = 6-phospho-D-glucono-1,5-lactone + NADPH + H(+) [RHEA:15841]
Step 2 of 3: 6-phosphogluconolactonase (EC 3.1.1.31). Genes: XA68_14439 (A0A2A9PAE4)
  6-phospho-D-glucono-1,5-lactone + H2O = 6-phospho-D-gluconate + H(+) [RHEA:12556]
Step 3 of 3: phosphogluconate dehydrogenase (NADP(+)-dependent, decarboxylating) (EC 1.1.1.44). Genes: XA68_18330 (A0A2A9PI63)
  6-phospho-D-gluconate + NADP(+) = D-ribulose 5-phosphate + CO2 + NADPH [RHEA:10116]

Sub-pathway: D-xylulose 5-phosphate from D-ribulose 5-phosphate (non-oxidative stage)
Step 1 of 1: ribulose-phosphate 3-epimerase (EC 5.1.3.1). Genes: XA68_13764 (A0A2A9PAC0)
  D-ribulose 5-phosphate = D-xylulose 5-phosphate [RHEA:13677]
